# Histidine metabolism - Bartonella taylorii
KEGG pathway btay00340
Organism: Bartonella taylorii (Prokaryotes > Bacteria > Alphaproteobacteria > Bartonella)
The steps and any description are KEGG's general ones. This genome's genes are matched to them by orthology.
Class: Metabolism > Amino acid metabolism

Reactions
* L-Histidine => Urocanate. L-Histidine <=> Urocanate + Ammonia (R01168, EC 4.3.1.3). Catalysed by histidine ammonia-lyase: hutH (LAJ60_00880).
* Imidazole-4-acetaldehyde => Imidazole-4-acetate. Imidazole-4-acetaldehyde + NAD+ + H2O <=> Imidazole-4-acetate + NADH + H+ (R04065, EC 1.2.1.3). Catalysed by aldehyde dehydrogenase (NAD+): LAJ60_07715.
